Organism: Rattus norvegicus (translated from human by orthology)

Regulation collected from pathway and interaction resources:
- Pak4 acts on [this gene product] [HPRD, PhosphoPoint, SPIKE; PMID 16169070]
- Binding partners, no direction known: A0A8I5ZW88 [HPRD, SPIKE; PMID 16169070]; A6HRJ3 [HPRD, SPIKE; PMID 16169070, 16713569]; Arih2 [HPRD, SPIKE; PMID 16169070]; Ccdc86 [HPRD, SPIKE; PMID 16169070, 17145710]; Dlg5 [HPRD, SPIKE; PMID 16169070]; Flii [HPRD, SPIKE; PMID 16169070]; Nap1l1 [HPRD, SPIKE; PMID 16169070]; Ndrg1 [HPRD, SPIKE; PMID 17220478, 17145710]; Ogdh [HPRD, SPIKE; PMID 9727038, 16189514]; Pfn2 [HPRD, SPIKE; PMID 16169070]; Scfd1 [HPRD, SPIKE; PMID 16169070]; Siah2 [BioGRID, HINT; PMID 30771432, 15466852]; Tubb4b [HPRD, SPIKE; PMID 16169070]; Umps [HPRD, SPIKE; PMID 16169070]; Zbtb16 [HPRD, SPIKE; PMID 16169070]

Target: Dlst
Identifier: A0A8I6ACB9